EMBL GEMs Salinicoccus luteus DSM 17002: Alanine and Aspartate Metabolism
Organism: Salinicoccus luteus DSM 17002
4 reactions and 5 genes.
The model file names no subsystems; reactions are grouped by the subsystem or pathway that their identifiers have in BiGG, VMH, KEGG or MetaCyc, so a group may be only a fragment of its pathway.

1. Alanine racemase (ALAR), EC 5.1.1.1
   L-Alanine <=> D-Alanine  (cytosol)
   Genes: WP_031544719.1 or WP_031545195.1

2. L-asparaginase (ASNN), EC 3.5.1.38
   L-Asparagine + H2O => L-Aspartate + Ammonium  (cytosol)
   Genes: WP_031544869.1

3. Asparagine synthase (glutamine-hydrolysing) (ASNS1), EC 6.3.5.4
   L-Aspartate + ATP + L-Glutamine + H2O => AMP + L-Asparagine + L-Glutamate + H+ + Diphosphate  (cytosol)
   Genes: WP_031548300.1

4. Aspartate transaminase (ASPTA), EC 2.6.1.1
   2-Oxoglutarate + L-Aspartate <=> L-Glutamate + Oxaloacetate  (cytosol)
   Genes: WP_031544803.1

Genes: WP_031544719.1, WP_031545195.1, WP_031544869.1, WP_031548300.1, WP_031544803.1